Carbohydrate-active enzymes of one genome, by CAZy family (locus or protein name [GenBank protein]).
Glycoside Hydrolases (GH) in 98 proteins; GlycosylTransferases (GT) in 50 proteins; Polysaccharide Lyases (PL) in 5 proteins; Carbohydrate Esterases (CE) in 7 proteins; Carbohydrate-Binding Modules (CBM) in 14 proteins

GH1 (1): XcfCFBP6166P_14645 [ATS72674.1]
GH2 (5): XcfCFBP6166P_03885 [ATS70822.1]; XcfCFBP6166P_02750 [ATS70645.1]; XcfCFBP6166P_12365 [ATS72278.1]; XcfCFBP6166P_21820 [ATS73848.1]; XcfCFBP6166P_17210 [ATS73099.1]
GH3 (6): XcfCFBP6166P_05705 [ATS71138.1]; XcfCFBP6166P_03880 [ATS70821.1]; XcfCFBP6166P_17115 [ATS73085.1]; XcfCFBP6166P_11625 [ATS74070.1]; XcfCFBP6166P_12215 [ATS72250.1]; XcfCFBP6166P_15290 [ATS72783.1]
GH4 (1): XcfCFBP6166P_03850 [ATS70818.1]
GH5 (5): XcfCFBP6166P_05725 [ATS71141.1]; XcfCFBP6166P_18245 [ATS73262.1]; XcfCFBP6166P_18250 [ATS73263.1]; XcfCFBP6166P_18240 [ATS73261.1]; XcfCFBP6166P_19835 [ATS73526.1]
GH5+CBM2 (1): XcfCFBP6166P_21335 [ATS73763.1]
GH8 (1): XcfCFBP6166P_13460 [ATS72467.1]
GH9 (1): XcfCFBP6166P_08965 [ATS71695.1]
GH10 (2): XcfCFBP6166P_17205 [ATS73098.1]; XcfCFBP6166P_17230 [ATS73102.1]
GH12 (1): XcfCFBP6166P_01745 [ATS70471.1]
GH13 (8): XcfCFBP6166P_00015 (fragment) [ATS70181.1]; XcfCFBP6166P_00010 (fragment) [ATS70180.1]; XcfCFBP6166P_01830 [ATS70483.1]; XcfCFBP6166P_22290 [ATS73928.1]; XcfCFBP6166P_18615 [ATS73318.1]; XcfCFBP6166P_20300 [ATS73601.1]; XcfCFBP6166P_18610 [ATS73317.1]; XcfCFBP6166P_09445 [ATS71772.2]
GH15 (3): XcfCFBP6166P_03195 [ATS70709.1]; XcfCFBP6166P_16275 [ATS72945.1]; XcfCFBP6166P_13195 [ATS72423.1]
GH18 (1): XcfCFBP6166P_03895 [ATS70824.1]
GH19 (1): XcfCFBP6166P_09500 [ATS71779.2]
GH20 (1): XcfCFBP6166P_03890 [ATS70823.1]
GH23 (3): XcfCFBP6166P_08515 [ATS71622.1]; XcfCFBP6166P_22380 [ATS74243.1]; XcfCFBP6166P_13715 [ATS72508.1]
GH23+CBM50 (2): XcfCFBP6166P_09930 [ATS71856.1]; XcfCFBP6166P_01400 [ATS70414.1]
GH28 (2): XcfCFBP6166P_08180 [ATS71566.1]; XcfCFBP6166P_21585 [ATS73806.1]
GH29 (2): XcfCFBP6166P_03900 [ATS70825.1]; XcfCFBP6166P_12375 [ATS72280.1]
GH30 (1): XcfCFBP6166P_13200 [ATS72424.1]
GH31 (1): XcfCFBP6166P_10005 [ATS74043.1]
GH33 (1): XcfCFBP6166P_03810 [ATS70810.1]
GH35 (3): XcfCFBP6166P_03835 [ATS70815.1]; XcfCFBP6166P_10010 [ATS71868.1]; XcfCFBP6166P_09100 [ATS71712.2]
GH37 (1): XcfCFBP6166P_21280 (TreA) [ATS73757.1]
GH39 (1): XcfCFBP6166P_16140 [ATS72923.1]
GH43 (2): XcfCFBP6166P_09045 [ATS71706.1]; XcfCFBP6166P_17250 [ATS73106.1]
GH43+CBM91 (2): XcfCFBP6166P_17110 [ATS74132.1]; XcfCFBP6166P_18560 [ATS73307.1]
GH51 (1): XcfCFBP6166P_12590 [ATS72321.1]
GH53 (2): XcfCFBP6166P_12360 [ATS72277.1]; XcfCFBP6166P_21065 [ATS73728.1]
GH73 (1): XcfCFBP6166P_06675 [ATS71302.1]
GH74 (1): XcfCFBP6166P_10020 [ATS71869.1]
GH77 (1): XcfCFBP6166P_20295 [ATS73600.1]
GH84 (1): XcfCFBP6166P_15590 [ATS72831.1]
GH92 (3): XcfCFBP6166P_03840 [ATS70816.1]; XcfCFBP6166P_13180 [ATS72421.1]; XcfCFBP6166P_17985 [ATS73217.1]
GH94 (1): XcfCFBP6166P_16900 [ATS73050.1]
GH95 (2): XcfCFBP6166P_10000 [ATS71867.1]; XcfCFBP6166P_08035 [ATS71538.1]
GH97 (2): XcfCFBP6166P_09460 (fragment) [ATS71775.1]; XcfCFBP6166P_02745 [ATS70644.1]
GH98+CBM35 (1): XcfCFBP6166P_00125 [ATS70198.1]
GH103 (3): XcfCFBP6166P_21590 [ATS73807.1]; XcfCFBP6166P_22860 [ATS74276.1]; XcfCFBP6166P_17420 [ATS73127.1]
GH108 (1): XcfCFBP6166P_10875 [ATS72009.1]
GH115 (1): XcfCFBP6166P_16895 [ATS73049.1]
GH121 (1): XcfCFBP6166P_09050 [ATS74030.1]
GH125 (1): XcfCFBP6166P_03845 [ATS70817.1]
GH144 (1): XcfCFBP6166P_07880 [ATS71510.1]
GH146 (1): XcfCFBP6166P_09030 [ATS71704.1]
GH158 (1): XcfCFBP6166P_22255 [ATS73921.1]
GH186 (1): XcfCFBP6166P_17360 [ATS74136.1]
GHnc (6): XcfCFBP6166P_09540 [ATS71787.1]; XcfCFBP6166P_14085 [ATS72574.1]; XcfCFBP6166P_20235 [ATS73591.1]; XcfCFBP6166P_23010 [ATS74300.1]; XcfCFBP6166P_01675 (MltG) [ATS70460.1]; XcfCFBP6166P_21595 [ATS73808.1]
GT1 (2): XcfCFBP6166P_09295 [ATS71746.1]; XcfCFBP6166P_15550 [ATS72825.1]
GT2 (15): XcfCFBP6166P_10415 [ATS71935.1]; XcfCFBP6166P_04040 [ATS70849.1]; XcfCFBP6166P_01610 [ATS70449.1]; XcfCFBP6166P_07410 [ATS71429.1]; XcfCFBP6166P_09305 [ATS71748.1]; XcfCFBP6166P_05810 [ATS71153.1]; XcfCFBP6166P_14490 [ATS74100.1]; XcfCFBP6166P_13850 [ATS72533.1]; XcfCFBP6166P_13505 [ATS72473.1]; XcfCFBP6166P_13470 [ATS72468.1]; XcfCFBP6166P_13515 [ATS72474.1]; XcfCFBP6166P_21370 [ATS73767.1]; XcfCFBP6166P_16305 [ATS72951.1]; XcfCFBP6166P_15490 [ATS72816.1]; XcfCFBP6166P_14935 [ATS72722.1]
GT2+GT2 (1): XcfCFBP6166P_06530 [ATS71276.1]
GT2+GTnc (1): XcfCFBP6166P_03710 [ATS70791.1]
GT4 (6): XcfCFBP6166P_01275 [ATS70398.1]; XcfCFBP6166P_10385 [ATS71929.1]; XcfCFBP6166P_01960 [ATS70507.1]; XcfCFBP6166P_10380 [ATS71928.1]; XcfCFBP6166P_09360 [ATS71757.1]; XcfCFBP6166P_14635 [ATS72672.1]
GT4+GT4 (2): XcfCFBP6166P_13905 [ATS72542.1]; XcfCFBP6166P_13885 [ATS72539.1]
GT5 (1): XcfCFBP6166P_20280 [ATS73597.1]
GT9 (1): XcfCFBP6166P_01440 [ATS70421.1]
GT19 (1): XcfCFBP6166P_11820 (LpxB) [ATS72178.2]
GT20 (1): XcfCFBP6166P_03190 [ATS70708.1]
GT26 (1): XcfCFBP6166P_09335 [ATS71752.1]
GT28 (1): XcfCFBP6166P_22190 [ATS73908.1]
GT30 (1): XcfCFBP6166P_01975 [ATS70510.1]
GT32 (1): XcfCFBP6166P_08940 [ATS71690.1]
GT41 (1): XcfCFBP6166P_00785 [ATS70315.1]
GT51 (4): XcfCFBP6166P_04035 [ATS70848.1]; XcfCFBP6166P_03715 [ATS70792.1]; XcfCFBP6166P_02410 [ATS70588.1]; XcfCFBP6166P_13385 [ATS72456.1]
GT70 (1): XcfCFBP6166P_09345 [ATS71754.1]
GT94 (1): XcfCFBP6166P_09355 [ATS71756.1]
GT119 (2): XcfCFBP6166P_22185 (FtsW) [ATS73907.1]; XcfCFBP6166P_21580 (RodA) [ATS73805.1]
GT121 (2): XcfCFBP6166P_14940 [ATS72723.1]; XcfCFBP6166P_01965 [ATS70508.1]
GT136 (1): XcfCFBP6166P_13865 [ATS72536.1]
GTnc (2): XcfCFBP6166P_13545 [ATS72480.1]; XcfCFBP6166P_21950 [ATS73869.1]
PL1 (3): XcfCFBP6166P_08170 [ATS71565.1]; XcfCFBP6166P_04350 (fragment) [ATS70894.1]; XcfCFBP6166P_13720 [ATS72509.1]
PL4 (1): XcfCFBP6166P_01750 [ATS70472.1]
PL9 (1): XcfCFBP6166P_22475 [ATS74222.1]
CE4 (1): XcfCFBP6166P_19560 [ATS73478.1]
CE4+GH153 (1): XcfCFBP6166P_05815 [ATS71154.1]
CE9 (1): XcfCFBP6166P_21855 [ATS73854.1]
CE11 (1): XcfCFBP6166P_22220 [ATS73914.1]
CE12 (1): XcfCFBP6166P_18525 [ATS73302.1]
CE20 (2): XcfCFBP6166P_10015 [ATS74044.1]; XcfCFBP6166P_17100 [ATS73083.1]
CBM48+GH13 (5): XcfCFBP6166P_03020 [ATS70685.1]; XcfCFBP6166P_20290 [ATS73599.1]; XcfCFBP6166P_18605 [ATS73316.1]; XcfCFBP6166P_20310 [ATS73603.1]; XcfCFBP6166P_20285 [ATS73598.1]
CBM50 (3): XcfCFBP6166P_15155 [ATS72762.1]; XcfCFBP6166P_10240 [ATS74049.1]; XcfCFBP6166P_14965 [ATS72728.1]

Name of this entry: Xanthomonas citri pv. phaseoli var. fuscans CFBP6166.